Target: PODXL
Organism: Homo sapiens
Evidence: text mining, prediction, high-throughput screens or automatic expansion of pathway diagrams; not curated as such by hand
Identifier: O00592
Protein name: Podocalyxin

Text-mined or predicted regulation:
- SP1 (Transcription factor Sp1) induces transcription of PODXL [ExTRI; PMID 16684343]
- TP53 (Cellular tumor antigen p53) induces transcription of PODXL [ExTRI; PMID 15155752]
- Transcription factors without a cited paper, each regulates transcription of PODXL: ATF2, FOXP2, HSF1, LEF1, MYNN, PCGF2, POU5F1, PRDM1, ZHX1, ZNF143 [ReMap, DoRothEA confidence D]; CEBPA, ESR1, FOS, FOXA1, FOXP1, GATA3, HNF4A, MITF, PRDM14, STAT1, TFAP2C, ZNF263 [PAZAR, DoRothEA confidence D]; CTCF [ENCODE-proximal, PAZAR, DoRothEA confidence D]; EGR1 [HOCOMOCO, PAZAR, DoRothEA confidence C]; EPAS1, ETS1, GATA2 [ARACNe-GTEx, PAZAR, DoRothEA confidence D]